# MDP0000182903 targets

Organism: Malus domestica
Source: PlantRegMap
Method: promoter scan with the factor's binding motif, no further support

Genes with the motif in their promoter (741):
MDP0000215288, MDP0000284188, MDP0000140803, MDP0000551046, MDP0000484863, MDP0000038100, MDP0000206718, MDP0000137665, MDP0000296288, MDP0000270907, MDP0000248098, MDP0000318567, MDP0000175480, MDP0000147523, MDP0000816794, MDP0000284221, MDP0000171374, MDP0000158091, MDP0000155074, MDP0000161508, MDP0000404874, MDP0000128733, MDP0000190530, MDP0000517760, MDP0000147226,
MDP0000120805, MDP0000326826, MDP0000322401, MDP0000262621, MDP0000303745, MDP0000908053, MDP0000279319, MDP0000695512, MDP0000800300, MDP0000479961, MDP0000781875, MDP0000266227, MDP0000139773, MDP0000302391, MDP0000154855, MDP0000292750, MDP0000183825, MDP0000268130, MDP0000151417, MDP0000606998, MDP0000250426, MDP0000703262, MDP0000143450, MDP0000642923, MDP0000569505,
MDP0000264759, MDP0000178030, MDP0000134775, MDP0000281533, MDP0000342284, MDP0000136998, MDP0000194955, MDP0000604460, MDP0000242105, MDP0000321541, MDP0000279185, MDP0000927757, MDP0000808492, MDP0000184619, MDP0000191228, MDP0000354553, MDP0000344678, MDP0000172750, MDP0000434420, MDP0000295237, MDP0000854608, MDP0000312220, MDP0000823066, MDP0000345628, MDP0000134143,
MDP0000202619, MDP0000316241, MDP0000303994, MDP0000150202, MDP0000288481, MDP0000200340, MDP0000518147, MDP0000312049, MDP0000788631, MDP0000198395, MDP0000167255, MDP0000158797, MDP0000857799, MDP0000238027, MDP0000850448, MDP0000123473, MDP0000233226, MDP0000171280, MDP0000186998, MDP0000931097, MDP0000163822, MDP0000153817, MDP0000152510, MDP0000175577, MDP0000873911,
MDP0000358555, MDP0000660032, MDP0000361249, MDP0000294286, MDP0000119090, MDP0000163547, MDP0000173425, MDP0000283101, MDP0000747936, MDP0000220454, MDP0000365274, MDP0000398595, MDP0000128265, MDP0000155105, MDP0000399163, MDP0000749281, MDP0000683341, MDP0000354796, MDP0000192434, MDP0000812116, MDP0000381157, MDP0000338628, MDP0000157886, MDP0000308798, MDP0000271322,
MDP0000708614, MDP0000242980, MDP0000477241, MDP0000384817, MDP0000319746, MDP0000276526, MDP0000229368, MDP0000314464, MDP0000144474, MDP0000465900, MDP0000836948, MDP0000282614, MDP0000121816, MDP0000573842, MDP0000178671, MDP0000221563, MDP0000258393, MDP0000145982, MDP0000506823, MDP0000267657, MDP0000176500, MDP0000837610, MDP0000060753, MDP0000306827, MDP0000551496,
MDP0000189850, MDP0000225183, MDP0000172233, MDP0000077753, MDP0000743142, MDP0000214396, MDP0000932888, MDP0000150587, MDP0000857938, MDP0000571636, MDP0000366241, MDP0000560227, MDP0000269578, MDP0000692160, MDP0000346350, MDP0000271970, MDP0000775934, MDP0000344243, MDP0000279896, MDP0000424553, MDP0000315710, MDP0000124298, MDP0000351370, MDP0000130310, MDP0000933305,
MDP0000248991, MDP0000129864, MDP0000379515, MDP0000077749, MDP0000856184, MDP0000139064, MDP0000827768, MDP0000472684, MDP0000196040, MDP0000217477, MDP0000573751, MDP0000144846, MDP0000634433, MDP0000147066, MDP0000199464, MDP0000360251, MDP0000554052, MDP0000233944, MDP0000215406, MDP0000214285, MDP0000330535, MDP0000793548, MDP0000147765, MDP0000739917, MDP0000528296,
MDP0000137579, MDP0000322247, MDP0000260620, MDP0000234369, MDP0000215281, MDP0000240654, MDP0000225663, MDP0000661180, MDP0000386191, MDP0000908467, MDP0000119793, MDP0000235722, MDP0000277370, MDP0000466436, MDP0000330537, MDP0000594042, MDP0000235454, MDP0000307829, MDP0000253306, MDP0000142975, MDP0000289008, MDP0000809801, MDP0000304816, MDP0000175610, MDP0000320982,
MDP0000241365, MDP0000300654, MDP0000687060, MDP0000321157, MDP0000270344, MDP0000794193, MDP0000237938, MDP0000139447, MDP0000477256, MDP0000122064, MDP0000156836, MDP0000150254, MDP0000775406, MDP0000163997, MDP0000323010, MDP0000324154, MDP0000251253, MDP0000827741, MDP0000886373, MDP0000182763, MDP0000771561, MDP0000286937, MDP0000250456, MDP0000845007, MDP0000118954,
MDP0000291509, MDP0000263024, MDP0000302677, MDP0000497440, MDP0000233784, MDP0000227972, MDP0000146507, MDP0000608768, MDP0000704497, MDP0000754298, MDP0000464852, MDP0000922717, MDP0000312417, MDP0000800190, MDP0000273593, MDP0000254662, MDP0000180105, MDP0000188113, MDP0000870539, MDP0000258402, MDP0000127206, MDP0000314058, MDP0000313203, MDP0000177592, MDP0000237036,
MDP0000178196, MDP0000651334, MDP0000145279, MDP0000193415, MDP0000726267, MDP0000251648, MDP0000201105, MDP0000141348, MDP0000288687, MDP0000254848, MDP0000336770, MDP0000520536, MDP0000195909, MDP0000880838, MDP0000675339, MDP0000137138, MDP0000162808, MDP0000198416, MDP0000254012, MDP0000854178, MDP0000197683, MDP0000268340, MDP0000251125, MDP0000301320, MDP0000229293,
MDP0000310398, MDP0000767304, MDP0000281481, MDP0000321322, MDP0000766106, MDP0000136601, MDP0000187320, MDP0000154727, MDP0000017200, MDP0000157854, MDP0000410350, MDP0000205027, MDP0000144081, MDP0000319037, MDP0000942545, MDP0000263413, MDP0000851370, MDP0000166657, MDP0000152754, MDP0000887313, MDP0000184978, MDP0000660702, MDP0000177150, MDP0000388642, MDP0000602946,
MDP0000338560, MDP0000127715, MDP0000171707, MDP0000470996, MDP0000191379, MDP0000556021, MDP0000937986, MDP0000189783, MDP0000887896, MDP0000134828, MDP0000304298, MDP0000155603, MDP0000279270, MDP0000290422, MDP0000131012, MDP0000211724, MDP0000839853, MDP0000256828, MDP0000464977, MDP0000191866, MDP0000210302, MDP0000219292, MDP0000368984, MDP0000302276, MDP0000291428,
MDP0000290343, MDP0000285848, MDP0000473154, MDP0000582469, MDP0000134389, MDP0000422053, MDP0000635271, MDP0000595230, MDP0000689745, MDP0000180408, MDP0000482308, MDP0000687738, MDP0000283456, MDP0000740503, MDP0000919694, MDP0000521251, MDP0000899916, MDP0000398470, MDP0000305508, MDP0000229908, MDP0000794913, MDP0000158294, MDP0000275654, MDP0000264034, MDP0000539273,
MDP0000682471, MDP0000316943, MDP0000343738, MDP0000142857, MDP0000769741, MDP0000128444, MDP0000579628, MDP0000295920, MDP0000613541, MDP0000252971, MDP0000274944, MDP0000598443, MDP0000300314, MDP0000195910, MDP0000119962, MDP0000581817, MDP0000130816, MDP0000312016, MDP0000455826, MDP0000139821, MDP0000321496, MDP0000247480, MDP0000851852, MDP0000409894, MDP0000195336,
MDP0000153068, MDP0000880912, MDP0000141009, MDP0000357921, MDP0000288860, MDP0000294396, MDP0000240422, MDP0000245102, MDP0000137627, MDP0000301184, MDP0000392903, MDP0000316559, MDP0000938925, MDP0000124820, MDP0000254017, MDP0000184530, MDP0000154905, MDP0000265429, MDP0000556407, MDP0000162764, MDP0000151002, MDP0000222389, MDP0000189779, MDP0000235902, MDP0000220005,
MDP0000264905, MDP0000590465, MDP0000316314, MDP0000596900, MDP0000139886, MDP0000157370, MDP0000266067, MDP0000204375, MDP0000409061, MDP0000159217, MDP0000376300, MDP0000149059, MDP0000234427, MDP0000534892, MDP0000147135, MDP0000263844, MDP0000586088, MDP0000307118, MDP0000870890, MDP0000254544, MDP0000282639, MDP0000242313, MDP0000208445, MDP0000262609, MDP0000147938,
MDP0000337205, MDP0000686137, MDP0000361622, MDP0000862126, MDP0000245133, MDP0000298511, MDP0000273622, MDP0000295350, MDP0000158377, MDP0000859725, MDP0000121370, MDP0000122012, MDP0000287491, MDP0000845392, MDP0000652683, MDP0000126873, MDP0000172162, MDP0000061332, MDP0000354678, MDP0000227095, MDP0000303393, MDP0000184825, MDP0000532022, MDP0000890680, MDP0000321933,
MDP0000153285, MDP0000284409, MDP0000233996, MDP0000149471, MDP0000803674, MDP0000727431, MDP0000157904, MDP0000290263, MDP0000583574, MDP0000206720, MDP0000321110, MDP0000223608, MDP0000251627, MDP0000388861, MDP0000829416, MDP0000145525, MDP0000470292, MDP0000358002, MDP0000482907, MDP0000359093, MDP0000727008, MDP0000218005, MDP0000217651, MDP0000906471, MDP0000258061,
MDP0000353547, MDP0000324427, MDP0000179747, MDP0000310918, MDP0000299780, MDP0000205619, MDP0000166259, MDP0000155608, MDP0000333747, MDP0000131330, MDP0000182829, MDP0000412888, MDP0000226651, MDP0000763615, MDP0000281186, MDP0000149551, MDP0000290457, MDP0000287866, MDP0000180178, MDP0000272045, MDP0000184290, MDP0000672583, MDP0000706371, MDP0000124388, MDP0000211834,
MDP0000365840, MDP0000668129, MDP0000129445, MDP0000369216, MDP0000817494, MDP0000499606, MDP0000319660, MDP0000302570, MDP0000380601, MDP0000137204, MDP0000189828, MDP0000778372, MDP0000493734, MDP0000253343, MDP0000828015, MDP0000234735, MDP0000492069, MDP0000193934, MDP0000291967, MDP0000251282, MDP0000271667, MDP0000794979, MDP0000274929, MDP0000299701, MDP0000734760,
MDP0000201726, MDP0000126350, MDP0000736035, MDP0000509245, MDP0000292292, MDP0000288190, MDP0000219565, MDP0000243495, MDP0000124256, MDP0000134249, MDP0000682317, MDP0000885120, MDP0000875888, MDP0000244752, MDP0000192095, MDP0000228455, MDP0000130108, MDP0000728014, MDP0000222883, MDP0000190504, MDP0000185769, MDP0000495763, MDP0000148115, MDP0000185838, MDP0000362981,
MDP0000744778, MDP0000306213, MDP0000313226, MDP0000205101, MDP0000159373, MDP0000056491, MDP0000315795, MDP0000224653, MDP0000811188, MDP0000308573, MDP0000253215, MDP0000938713, MDP0000269900, MDP0000302969, MDP0000722369, MDP0000189244, MDP0000243738, MDP0000819899, MDP0000240055, MDP0000289075, MDP0000139227, MDP0000359178, MDP0000289300, MDP0000145423, MDP0000162592,
MDP0000162391, MDP0000309369, MDP0000205432, MDP0000181352, MDP0000302445, MDP0000749280, MDP0000203354, MDP0000462214, MDP0000211998, MDP0000277829, MDP0000296845, MDP0000329228, MDP0000283944, MDP0000359897, MDP0000256347, MDP0000322716, MDP0000129775, MDP0000285002, MDP0000267405, MDP0000241792, MDP0000126026, MDP0000946532, MDP0000360146, MDP0000208401, MDP0000147175,
MDP0000151119, MDP0000282740, MDP0000611970, MDP0000259013, MDP0000342268, MDP0000297356, MDP0000601705, MDP0000180165, MDP0000135367, MDP0000322190, MDP0000302221, MDP0000927251, MDP0000382436, MDP0000947262, MDP0000917699, MDP0000145433, MDP0000671040, MDP0000315022, MDP0000259633, MDP0000152915, MDP0000154455, MDP0000307119, MDP0000153759, MDP0000200105, MDP0000303699,
MDP0000367489, MDP0000142862, MDP0000309396, MDP0000186147, MDP0000183688, MDP0000270038, MDP0000334368, MDP0000582937, MDP0000396962, MDP0000224812, MDP0000215538, MDP0000177857, MDP0000033699, MDP0000323375, MDP0000150749, MDP0000479863, MDP0000228625, MDP0000427950, MDP0000918923, MDP0000527695, MDP0000652415, MDP0000119220, MDP0000179284, MDP0000334362, MDP0000261385,
MDP0000206680, MDP0000919693, MDP0000201597, MDP0000182604, MDP0000154734, MDP0000563899, MDP0000061330, MDP0000141611, MDP0000190637, MDP0000423104, MDP0000291588, MDP0000263247, MDP0000613354, MDP0000318348, MDP0000306091, MDP0000253349, MDP0000278207, MDP0000136674, MDP0000563553, MDP0000843674, MDP0000951501, MDP0000454730, MDP0000583215, MDP0000124731, MDP0000120959,
MDP0000325443, MDP0000309604, MDP0000252740, MDP0000718763, MDP0000322063, MDP0000211726, MDP0000316151, MDP0000201595, MDP0000302917, MDP0000294531, MDP0000615173, MDP0000951799, MDP0000158370, MDP0000150087, MDP0000622335, MDP0000612137, MDP0000535628, MDP0000608501, MDP0000245451, MDP0000740655, MDP0000165170, MDP0000382554, MDP0000299922, MDP0000193686, MDP0000146076,
MDP0000208703, MDP0000185457, MDP0000032171, MDP0000054634, MDP0000225615, MDP0000140521, MDP0000261109, MDP0000703056, MDP0000191455, MDP0000259511, MDP0000634227, MDP0000384043, MDP0000040083, MDP0000225672, MDP0000159062, MDP0000453055
